Uracil degradation via oxidative pathway in Streptosporangium saharense

Class: Pyrimidine metabolism. Proteins placed by automatic annotation (unreviewed entries).

Sub-pathway: malonate and urea from uracil
Step 2 of 3: barbiturase (EC 3.5.2.1). Genes: FHS44_003687 (A0A7W7QN07)
  barbiturate + H2O = 3-oxo-3-ureidopropanoate [RHEA:18653]
